Organism: Phormidium yuhuli AB48, genome GCF_023983615.1 (Cyanobacteriota); 1 of 7 orthologous groups of one pathway present.

- DotG, Type IVB secretion/DNA transfer system protein DotG/IcmE, contains pentapeptide repeats (COG1357): NEA10_RS01035 (WP_252663384.1, 307 aa), NEA10_RS01590 (WP_252663475.1, 182 aa), NEA10_RS03340 (WP_252663806.1, 283 aa), NEA10_RS03565 (WP_252663846.1, 232 aa), NEA10_RS03605 (WP_252663854.1, 227 aa), NEA10_RS03610 (WP_252663855.1, 417 aa), NEA10_RS04160 (WP_252663961.1, 177 aa), NEA10_RS04405 (WP_252664052.1, 276 aa), NEA10_RS06225 (WP_252664435.1, 718 aa), NEA10_RS07530 (WP_252664710.1, 555 aa), NEA10_RS08725 (WP_252664956.1, 168 aa), NEA10_RS09025 (WP_252665013.1, 330 aa), NEA10_RS10255 (WP_252659363.1, 219 aa), NEA10_RS10360 (WP_252659440.1, 218 aa), NEA10_RS10875 (WP_252659809.1, 517 aa), NEA10_RS10880 (WP_252659810.1, 525 aa), NEA10_RS12860 (WP_252660905.1, 311 aa), NEA10_RS12875 (WP_252660924.1, 330 aa), NEA10_RS15185 (WP_252662020.1, 186 aa), NEA10_RS15650 (WP_252662235.1, 166 aa), NEA10_RS16120 (WP_252662383.1, 248 aa), NEA10_RS16235 (WP_252662405.1, 344 aa), NEA10_RS17090 (WP_252662557.1, 279 aa), NEA10_RS17730 (WP_252662670.1, 218 aa), NEA10_RS18100 (WP_252662734.1, 361 aa), NEA10_RS19145 (WP_252662936.1, 320 aa), NEA10_RS19510 (WP_252663009.1, 194 aa), NEA10_RS19670 (WP_252663046.1, 736 aa), NEA10_RS20585 (WP_252665489.1, 365 aa)
Not found in this genome: DotC (COG6034), DotD (COG6035), DotE (COG6036), DotF (COG6037), DotH (COG6038), DotN (COG6039)

Pathway or system: Type IVB secretion/DNA transfer system.
